A KEGG organism pathway
Organism: Ralstonia pseudosolanacearum GMI1000 (Prokaryotes > Bacteria > Betaproteobacteria > Ralstonia)
The steps and any description are KEGG's general ones. This genome's genes are matched to them by orthology.

[Reaction sequence 1]
(1) 5-Phospho-alpha-D-ribose 1-diphosphate + L-Glutamine => 5-Phosphoribosylamine. 5-Phosphoribosylamine + Diphosphate + L-Glutamate <=> L-Glutamine + 5-Phospho-alpha-D-ribose 1-diphosphate + H2O (R01072, EC 2.4.2.14). Catalysed by amidophosphoribosyltransferase: purF (RSc1976).
(2) 5-Phosphoribosylamine => 5'-Phosphoribosylglycinamide. ATP + 5-Phosphoribosylamine + Glycine <=> ADP + Orthophosphate + 5'-Phosphoribosylglycinamide (R04144, EC 6.3.4.13). Catalysed by phosphoribosylamine---glycine ligase: purD (RSc2191).
(3) 5'-Phosphoribosylglycinamide => 5'-Phosphoribosyl-N-formylglycinamide. 10-Formyltetrahydrofolate + 5'-Phosphoribosylglycinamide <=> Tetrahydrofolate + 5'-Phosphoribosyl-N-formylglycinamide (R04325, EC 2.1.2.2). Catalysed by phosphoribosylglycinamide formyltransferase 1: purN (RSc2454).
(4) 5'-Phosphoribosyl-N-formylglycinamide => 2-(Formamido)-N1-(5'-phosphoribosyl)acetamidine. ATP + 5'-Phosphoribosyl-N-formylglycinamide + L-Glutamine + H2O <=> ADP + Orthophosphate + 2-(Formamido)-N1-(5'-phosphoribosyl)acetamidine + L-Glutamate (R04463, EC 6.3.5.3). Catalysed by phosphoribosylformylglycinamidine synthase: purL (RSc1722).
(5) 2-(Formamido)-N1-(5'-phosphoribosyl)acetamidine => Aminoimidazole ribotide. ATP + 2-(Formamido)-N1-(5'-phosphoribosyl)acetamidine <=> ADP + Orthophosphate + Aminoimidazole ribotide (R04208, EC 6.3.3.1). Catalysed by phosphoribosylformylglycinamidine cyclo-ligase: purM (RSc2623).
(6) Aminoimidazole ribotide => 5-Carboxyamino-1-(5-phospho-D-ribosyl)imidazole. ATP + Aminoimidazole ribotide + HCO3- <=> ADP + Orthophosphate + 5-Carboxyamino-1-(5-phospho-D-ribosyl)imidazole (R07404, EC 6.3.4.18). Catalysed by 5-(carboxyamino)imidazole ribonucleotide synthase: purK (RSc0576).
(7) 5-Carboxyamino-1-(5-phospho-D-ribosyl)imidazole <=> 1-(5-Phospho-D-ribosyl)-5-amino-4-imidazolecarboxylate (R07405, EC 5.4.99.18). Catalysed by 5-(carboxyamino)imidazole ribonucleotide mutase: purE (RSc0575).
(8) 1-(5-Phospho-D-ribosyl)-5-amino-4-imidazolecarboxylate <=> 1-(5'-Phosphoribosyl)-5-amino-4-(N-succinocarboxamide)-imidazole. ATP + 1-(5-Phospho-D-ribosyl)-5-amino-4-imidazolecarboxylate + L-Aspartate <=> ADP + Orthophosphate + 1-(5'-Phosphoribosyl)-5-amino-4-(N-succinocarboxamide)-imidazole (R04591, EC 6.3.2.6). Catalysed by phosphoribosylaminoimidazole-succinocarboxamide synthase: purC (RSc0574).
(9) 1-(5'-Phosphoribosyl)-5-amino-4-(N-succinocarboxamide)-imidazole <=> 1-(5'-Phosphoribosyl)-5-amino-4-imidazolecarboxamide. 1-(5'-Phosphoribosyl)-5-amino-4-(N-succinocarboxamide)-imidazole <=> Fumarate + 1-(5'-Phosphoribosyl)-5-amino-4-imidazolecarboxamide (R04559, EC 4.3.2.2). Catalysed by adenylosuccinate lyase: purB (RSc2720).
(10) 1-(5'-Phosphoribosyl)-5-amino-4-imidazolecarboxamide => 1-(5'-Phosphoribosyl)-5-formamido-4-imidazolecarboxamide. 10-Formyltetrahydrofolate + 1-(5'-Phosphoribosyl)-5-amino-4-imidazolecarboxamide <=> Tetrahydrofolate + 1-(5'-Phosphoribosyl)-5-formamido-4-imidazolecarboxamide (R04560, EC 2.1.2.3). Catalysed by phosphoribosylaminoimidazolecarboxamide formyltransferase / IMP cyclohydrolase: purH (RSc0504).
(11) 1-(5'-Phosphoribosyl)-5-formamido-4-imidazolecarboxamide <=> IMP. IMP + H2O <=> 1-(5'-Phosphoribosyl)-5-formamido-4-imidazolecarboxamide (R01127, EC 3.5.4.10). Catalysed by phosphoribosylaminoimidazolecarboxamide formyltransferase / IMP cyclohydrolase: purH.

[Reaction sequence 2]
(1) Xanthine => Urate. Xanthine + NAD+ + H2O <=> Urate + NADH + H+ (R02103, EC 1.17.1.4). Catalysed by xanthine dehydrogenase small subunit: xdhA (RSc2095); xanthine dehydrogenase large subunit: xdhB (RSc2096).
(2) Urate => 5-Hydroxyisourate. Urate + NADH + H+ + Oxygen <=> 5-Hydroxyisourate + NAD+ + H2O (R09514, EC 1.14.13.113). Catalysed by FAD-dependent urate hydroxylase: RSc1881.
(3) 5-Hydroxyisourate => 5-Hydroxy-2-oxo-4-ureido-2,5-dihydro-1H-imidazole-5-carboxylate. 5-Hydroxyisourate + H2O <=> 5-Hydroxy-2-oxo-4-ureido-2,5-dihydro-1H-imidazole-5-carboxylate (R06601, EC 3.5.2.17). Catalysed by 5-hydroxyisourate hydrolase: RSc2116.
(4) 5-Hydroxy-2-oxo-4-ureido-2,5-dihydro-1H-imidazole-5-carboxylate => (S)-Allantoin. 5-Hydroxy-2-oxo-4-ureido-2,5-dihydro-1H-imidazole-5-carboxylate <=> (S)-Allantoin + CO2 (R06604, EC 4.1.1.97). Catalysed by 2-oxo-4-hydroxy-4-carboxy-5-ureidoimidazoline decarboxylase: RSc2121.
(5) (S)-Allantoin <=> Allantoate. (S)-Allantoin + H2O <=> Allantoate (R02425, EC 3.5.2.5). Catalysed by allantoinase: RSc2120.
(6) Allantoate <=> Urea. Allantoate + H2O <=> (S)-Ureidoglycolate + Urea (R02422, EC 3.5.3.4). Catalysed by allantoicase: alc (RSc3274).

[Reaction sequence 3 (genes listed for only part of it)]
(1) AMP => IMP. Reaction R00181. No gene is listed for this step.
(2) IMP => Inosine. IMP + H2O <=> Inosine + Orthophosphate (R01126, EC 3.1.3.5). Catalysed by 5'/3'-nucleotidase: surE (RSc1204).
(3) From the substrate of step 1: AMP => Adenosine. AMP + H2O <=> Adenosine + Orthophosphate (R00183, EC 3.1.3.5). Catalysed by 5'/3'-nucleotidase: surE.
(4) Adenosine => Inosine. Adenosine + H2O <=> Inosine + Ammonia (R01560, EC 3.5.4.4). Catalysed by purine-nucleoside/S-methyl-5'-thioadenosine phosphorylase / adenosine deaminase: RSc1629.
(5) Inosine <=> Hypoxanthine. Inosine + Orthophosphate <=> Hypoxanthine + alpha-D-Ribose 1-phosphate (R01863, EC 2.4.2.1). Catalysed by purine-nucleoside/S-methyl-5'-thioadenosine phosphorylase / adenosine deaminase: RSc1629; purine/pyrimidine-nucleoside phosphorylase: RSc2552.
(6) Hypoxanthine => Xanthine. Hypoxanthine + NAD+ + H2O <=> Xanthine + NADH + H+ (R01768, EC 1.17.1.4). Catalysed by xanthine dehydrogenase small subunit: xdhA; xanthine dehydrogenase large subunit: xdhB.
(7) Xanthine => Urate. Reaction R02103 (xdhA, xdhB), as in step 1 of reaction sequence 2.

[Reaction sequence 4]
(1) IMP => Xanthosine 5'-phosphate. IMP + NAD+ + H2O <=> Xanthosine 5'-phosphate + NADH + H+ (R01130, EC 1.1.1.205). Catalysed by IMP dehydrogenase: guaB (RSc1429).
(2) Xanthosine 5'-phosphate => GMP. ATP + Xanthosine 5'-phosphate + Ammonia <=> AMP + Diphosphate + GMP (R01230, EC 6.3.5.2). Catalysed by GMP synthase (glutamine-hydrolysing): putative glutamine amidotransferase (RSc1158), guaA (RSc1431), RSc0213. Alternatively: ATP + Xanthosine 5'-phosphate + L-Glutamine + H2O <=> AMP + Diphosphate + GMP + L-Glutamate (R01231, EC 6.3.5.2). Catalysed by GMP synthase (glutamine-hydrolysing): putative glutamine amidotransferase, guaA, RSc0213.
(3) GMP <=> GDP. ATP + GMP <=> ADP + GDP (R00332, EC 2.7.4.8). Catalysed by guanylate kinase: gmk (RSc2155).
(4) GDP <=> GTP. ATP + GDP <=> ADP + GTP (R00330, EC 2.7.4.6). Catalysed by nucleoside-diphosphate kinase: ndk (RSc1211).

[Reaction sequence 5]
(1) IMP => N6-(1,2-Dicarboxyethyl)-AMP. GTP + IMP + L-Aspartate <=> GDP + Orthophosphate + N6-(1,2-Dicarboxyethyl)-AMP (R01135, EC 6.3.4.4). Catalysed by adenylosuccinate synthase: purA (RSc1226).
(2) N6-(1,2-Dicarboxyethyl)-AMP => AMP. N6-(1,2-Dicarboxyethyl)-AMP <=> Fumarate + AMP (R01083, EC 4.3.2.2). Catalysed by adenylosuccinate lyase: purB.
(3) AMP <=> ADP. ATP + AMP <=> 2 ADP (R00127, EC 2.7.4.3). Catalysed by adenylate kinase: adk (RSc2533).
(4) ADP <=> ATP. ATP + NDP <=> ADP + Nucleoside triphosphate (R00331, EC 2.7.4.6). Catalysed by nucleoside-diphosphate kinase: ndk.

[Reaction sequence 6]
(1) ADP => dADP. dADP + Thioredoxin disulfide + H2O <=> Thioredoxin + ADP (R02017, EC 1.17.4.1). Catalysed by ribonucleoside-diphosphate reductase alpha chain: nrdA (RSc2805), RSc0195; ribonucleoside-diphosphate reductase beta chain: nrdB (RSc2804).
(2) dADP <=> dATP. ATP + dADP <=> ADP + dATP (R01137, EC 2.7.4.6). Catalysed by nucleoside-diphosphate kinase: ndk.
(3) New starting compound: GDP => dGDP. dGDP + Thioredoxin disulfide + H2O <=> GDP + Thioredoxin (R02019, EC 1.17.4.1). Catalysed by ribonucleoside-diphosphate reductase alpha chain: nrdA, RSc0195; ribonucleoside-diphosphate reductase beta chain: nrdB.
(4) dGDP <=> dGTP. ATP + dGDP <=> ADP + dGTP (R01857, EC 2.7.4.6). Catalysed by nucleoside-diphosphate kinase: ndk.
(5) New starting compound: CDP => dCDP. dCDP + Thioredoxin disulfide + H2O <=> Thioredoxin + CDP (R02024, EC 1.17.4.1). Catalysed by ribonucleoside-diphosphate reductase alpha chain: nrdA, RSc0195; ribonucleoside-diphosphate reductase beta chain: nrdB.
(6) dCDP => dCTP. ATP + dCDP <=> ADP + dCTP (R02326, EC 2.7.4.6). Catalysed by nucleoside-diphosphate kinase: ndk.
(7) New starting compound: UDP => dUDP. dUDP + Thioredoxin disulfide + H2O <=> Thioredoxin + UDP (R02018, EC 1.17.4.1). Catalysed by ribonucleoside-diphosphate reductase alpha chain: nrdA, RSc0195; ribonucleoside-diphosphate reductase beta chain: nrdB.
(8) dUDP => dUTP. ATP + dUDP <=> ADP + dUTP (R02331, EC 2.7.4.6). Catalysed by nucleoside-diphosphate kinase: ndk.

[Reaction sequence 7]
(1) GMP => Guanosine. GMP + H2O <=> Guanosine + Orthophosphate (R01227, EC 3.1.3.5). Catalysed by 5'/3'-nucleotidase: surE.
(2) Guanosine <=> Guanine. Guanosine + Orthophosphate <=> Guanine + alpha-D-Ribose 1-phosphate (R02147, EC 2.4.2.1). Catalysed by purine-nucleoside/S-methyl-5'-thioadenosine phosphorylase / adenosine deaminase: RSc1629; purine/pyrimidine-nucleoside phosphorylase: RSc2552.
(3) Guanine => Xanthine. Guanine + H2O <=> Xanthine + Ammonia (R01676, EC 3.5.4.3). Catalysed by guanine deaminase: guaD (RSc2099).
(4) Xanthine => Urate. Reaction R02103 (xdhA, xdhB), as in step 1 of reaction sequence 2.

[Further reactions]
- D-Ribose 5-phosphate => 5-Phospho-alpha-D-ribose 1-diphosphate. ATP + D-Ribose 5-phosphate <=> AMP + 5-Phospho-alpha-D-ribose 1-diphosphate (R01049, EC 2.7.6.1). Catalysed by ribose-phosphate pyrophosphokinase: prsA (RSc0395), RSc0202.
- 1-(5'-Phosphoribosyl)-5-amino-4-imidazolecarboxamide <=> 5-Amino-4-imidazolecarboxyamide. 1-(5'-Phosphoribosyl)-5-amino-4-imidazolecarboxamide + Diphosphate <=> 5-Amino-4-imidazolecarboxyamide + 5-Phospho-alpha-D-ribose 1-diphosphate (R04378, EC 2.4.2.7). Catalysed by adenine phosphoribosyltransferase: apt (RSc0417).
- AMP => Adenine. AMP + H2O <=> Adenine + D-Ribose 5-phosphate (R00182, EC 3.2.2.4). Catalysed by AMP nucleosidase: amn (RSp0214).
- Adenine => Hypoxanthine. Adenine + H2O <=> Hypoxanthine + Ammonia (R01244, EC 3.5.4.2). Catalysed by adenine deaminase: add (RSc2098).
- Hypoxanthine => IMP. IMP + Diphosphate <=> Hypoxanthine + 5-Phospho-alpha-D-ribose 1-diphosphate (R01132, EC 2.4.2.8). Catalysed by hypoxanthine phosphoribosyltransferase: hprT (RSc2812).
- dAMP <=> dADP. ATP + dAMP <=> ADP + dADP (R01547, EC 2.7.4.3). Catalysed by adenylate kinase: adk.
- dAMP <=> Deoxyadenosine. dAMP + H2O <=> Deoxyadenosine + Orthophosphate (R02088, EC 3.1.3.5). Catalysed by 5'/3'-nucleotidase: surE.
- AMP <=> Adenine. AMP + Diphosphate <=> Adenine + 5-Phospho-alpha-D-ribose 1-diphosphate (R00190, EC 2.4.2.7). Catalysed by adenine phosphoribosyltransferase: apt.
- Adenosine <=> AMP. ATP + Adenosine <=> ADP + AMP (R00185, EC 2.7.1.20). Catalysed by adenosine kinase: RSc2791.
- Adenosine <=> Adenine. Adenosine + Orthophosphate <=> Adenine + alpha-D-Ribose 1-phosphate (R01561, EC 2.4.2.1). Catalysed by purine-nucleoside/S-methyl-5'-thioadenosine phosphorylase / adenosine deaminase: RSc1629; purine/pyrimidine-nucleoside phosphorylase: RSc2552.
- Xanthine => Xanthosine 5'-phosphate. Xanthosine 5'-phosphate + Diphosphate <=> Xanthine + 5-Phospho-alpha-D-ribose 1-diphosphate (R02142, EC 2.4.2.8). Catalysed by hypoxanthine phosphoribosyltransferase: hprT.
- Xanthosine 5'-phosphate => Xanthosine. Xanthosine 5'-phosphate + H2O <=> Xanthosine + Orthophosphate (R02719, EC 3.1.3.5). Catalysed by 5'/3'-nucleotidase: surE.
- Xanthosine <=> Xanthine. Xanthosine + Orthophosphate <=> Xanthine + alpha-D-Ribose 1-phosphate (R02297, EC 2.4.2.1). Catalysed by purine/pyrimidine-nucleoside phosphorylase: RSc2552.
- Urea => HCO3- + Ammonia. Urea + 2 H2O <=> HCO3- + 2 Ammonia (R13420, EC 3.5.1.5). Catalysed by urease subunit alpha: ureC (RSc2032); urease subunit beta: ureB (RSc2033); urease subunit gamma: ureA (RSc2035).
- P1,P4-Bis(5'-adenosyl)tetraphosphate => ADP. P1,P4-Bis(5'-adenosyl)tetraphosphate + H2O <=> 2 ADP (R00125, EC 3.6.1.41). Catalysed by bis(5'-nucleosyl)-tetraphosphatase (symmetrical): apaH (RSc0681).
- 3',5'-Cyclic AMP => AMP. 3',5'-Cyclic AMP + H2O <=> AMP (R00191, EC 3.1.4.53). Catalysed by 3',5'-cyclic-AMP phosphodiesterase: icc (RSp0534), RSc1795.
- ATP => dATP. ATP + Formate <=> dATP + CO2 + H2O (R11634, EC 1.1.98.6). Catalysed by ribonucleoside-triphosphate reductase (formate): nrdD (RSp0963).
- Guanine => GMP. GMP + Diphosphate <=> Guanine + 5-Phospho-alpha-D-ribose 1-diphosphate (R01229, EC 2.4.2.8). Catalysed by hypoxanthine phosphoribosyltransferase: hprT.
- dGTP => dGMP. dGTP + H2O <=> dGMP + Diphosphate (R01855, EC 3.6.1.-). Catalysed by XTP/dITP diphosphohydrolase: RSc2160.
- dGMP <=> Deoxyguanosine. dGMP + H2O <=> Deoxyguanosine + Orthophosphate (R01968, EC 3.1.3.5). Catalysed by 5'/3'-nucleotidase: surE.
- dGMP <=> dGDP. ATP + dGMP <=> ADP + dGDP (R02090, EC 2.7.4.8). Catalysed by guanylate kinase: gmk.
- N6-Succino-2-amino-2'-deoxyadenylate => dZMP. N6-Succino-2-amino-2'-deoxyadenylate <=> dZMP + Fumarate (R12851, EC 4.3.2.2). Catalysed by adenylosuccinate lyase: purB.
- dZMP => dZDP. dZMP + ATP <=> dZDP + ADP (R12852, EC 2.7.4.8). Catalysed by guanylate kinase: gmk.
- dZDP => dZTP. dZDP + ATP <=> dZTP + ADP (R12853, EC 2.7.4.6). Catalysed by nucleoside-diphosphate kinase: ndk.
- dGTP => Deoxyguanosine. dGTP + H2O <=> Deoxyguanosine + Triphosphate (R01856, EC 3.1.5.1). Catalysed by dGTPase: dgt (RSc2968).
- GTP => Guanosine 3'-diphosphate 5'-triphosphate. ATP + GTP <=> AMP + Guanosine 3'-diphosphate 5'-triphosphate (R00429, EC 2.7.6.5). Catalysed by GTP pyrophosphokinase: relA (RSc1576); GTP diphosphokinase / guanosine-3',5'-bis(diphosphate) 3'-diphosphatase: spoT (RSc2153).
- Guanosine 3'-diphosphate 5'-triphosphate <=> Guanosine 3',5'-bis(diphosphate). Guanosine 3'-diphosphate 5'-triphosphate + H2O <=> Guanosine 3',5'-bis(diphosphate) + Orthophosphate (R03409, EC 3.6.1.11, 3.6.1.40). Catalysed by exopolyphosphatase / guanosine-5'-triphosphate,3'-diphosphate pyrophosphatase: ppx (RSc1537).
- Guanosine 3',5'-bis(diphosphate) <=> GDP. Guanosine 3',5'-bis(diphosphate) + H2O <=> GDP + Diphosphate (R00336, EC 3.1.7.2). Catalysed by GTP diphosphokinase / guanosine-3',5'-bis(diphosphate) 3'-diphosphatase: spoT.
- GTP => dGTP. GTP + Formate <=> dGTP + CO2 + H2O (R11633, EC 1.1.98.6). Catalysed by ribonucleoside-triphosphate reductase (formate): nrdD.
- IDP <=> ITP. ATP + IDP <=> ADP + ITP (R00722, EC 2.7.4.6). Catalysed by nucleoside-diphosphate kinase: ndk.
- ITP => IMP. ITP + H2O <=> IMP + Diphosphate (R00720, EC 3.6.1.66). Catalysed by XTP/dITP diphosphohydrolase: RSc2160.
- ADP-ribose => D-Ribose 5-phosphate. ADP-ribose + H2O <=> AMP + D-Ribose 5-phosphate (R01054, EC 3.6.1.13, 3.6.1.-). Catalysed by ADP-ribose diphosphatase: RSc2047.
- alpha-D-Ribose 1-phosphate <=> D-Ribose 5-phosphate (R01057, EC 5.4.2.2). Catalysed by phosphomannomutase / phosphoglucomutase: RSc0691.
- XTP => Xanthosine 5'-phosphate. XTP + H2O <=> Xanthosine 5'-phosphate + Diphosphate (R02720, EC 3.6.1.66). Catalysed by XTP/dITP diphosphohydrolase: RSc2160.
- dIDP <=> dITP. ATP + dIDP <=> ADP + dITP (R03530, EC 2.7.4.6). Catalysed by nucleoside-diphosphate kinase: ndk.
- dITP => 2'-Deoxyinosine 5'-phosphate. dITP + H2O <=> 2'-Deoxyinosine 5'-phosphate + Diphosphate (R03531, EC 3.6.1.66). Catalysed by XTP/dITP diphosphohydrolase: RSc2160.
- 2',3'-Cyclic AMP => 3'-AMP. 2',3'-Cyclic AMP + H2O <=> 3'-AMP (R03537, EC 3.1.4.16). Catalysed by 2',3'-cyclic-nucleotide 2'-phosphodiesterase / 3'-nucleotidase: cpdB (RSc3363).
- 3'-AMP => Adenosine. 3'-AMP + H2O <=> Adenosine + Orthophosphate (R01562, EC 3.1.3.6). Catalysed by 2',3'-cyclic-nucleotide 2'-phosphodiesterase / 3'-nucleotidase: cpdB; 5'/3'-nucleotidase: surE.
- 2',3'-Cyclic GMP => Guanosine 3'-phosphate. 2',3'-Cyclic GMP + H2O <=> Guanosine 3'-phosphate (R05135, EC 3.1.4.16). Catalysed by 2',3'-cyclic-nucleotide 2'-phosphodiesterase / 3'-nucleotidase: cpdB.
- Guanosine 3'-phosphate => Guanosine. Guanosine 3'-phosphate + H2O <=> Guanosine + Orthophosphate (R02148, EC 3.1.3.6). Catalysed by 2',3'-cyclic-nucleotide 2'-phosphodiesterase / 3'-nucleotidase: cpdB; 5'/3'-nucleotidase: surE.
- Sulfate => Adenylyl sulfate. ATP + Sulfate <=> Diphosphate + Adenylyl sulfate (R00529, EC 2.7.7.4). Catalysed by sulfate adenylyltransferase subunit 1: cysN (RSc2421); sulfate adenylyltransferase subunit 2: cysD (RSc2422).
- Adenylyl sulfate => 3'-Phosphoadenylyl sulfate. ATP + Adenylyl sulfate <=> ADP + 3'-Phosphoadenylyl sulfate (R00509, EC 2.7.1.25). Catalysed by adenylylsulfate kinase: cysC1 (RSc3166), cysC2 (RSp0166).

[Compounds on the reference map, across all species]
ATP; ADP; CO2; Ammonia; AMP; GDP; Glycine; DNA; GTP; RNA; Glyoxylate; 3'-Phosphoadenylyl sulfate; Adenosine 3',5'-bisphosphate; Sulfate; L-Glutamine; ITP; Urea; IDP; D-Ribose 5-phosphate; 5-Phospho-alpha-D-ribose 1-diphosphate; IMP; dATP; GMP; Adenine; Carbamoyl phosphate; dADP; Oxalate; Adenosine; Adenylyl sulfate; Guanine; Hypoxanthine; dGTP; HCO3-; Inosine; ADP-ribose; Deoxyguanosine; dAMP; dGDP; dGMP; Urate; Xanthine; Guanosine; Allantoate; Deoxyadenosine; 3',5'-Cyclic AMP; (S)-Ureidoglycolate; alpha-D-Ribose 1-phosphate; Xanthosine 5'-phosphate; XTP; Oxalureate; 3',5'-Cyclic GMP; Guanosine 3',5'-bis(diphosphate); P1,P4-Bis(5'-adenosyl)tetraphosphate; P1,P4-Bis(5'-guanosyl) tetraphosphate; dIDP; dITP; 3'-AMP; Oxamate; Xanthosine; (S)-Ureidoglycine; (R)(-)-Allantoin; (S)-Allantoin; 2',3'-Cyclic AMP; N-Formiminoglycine; 5-Phosphoribosylamine; Aminoimidazole ribotide; Adenosine tetraphosphate; Inosine 5'-tetraphosphate; N6-(1,2-Dicarboxyethyl)-AMP; 5'-Phosphoribosylglycinamide; 5-Amino-4-imidazolecarboxyamide; 5'-Phosphoribosyl-N-formylglycinamide; P1,P4-Bis(5'-xanthosyl) tetraphosphate; Guanosine 3'-diphosphate 5'-triphosphate; 2-(Formamido)-N1-(5'-phosphoribosyl)acetamidine; 1-(5'-Phosphoribosyl)-5-amino-4-imidazolecarboxamide; 1-(5'-Phosphoribosyl)-5-formamido-4-imidazolecarboxamide; 1-(5-Phospho-D-ribosyl)-5-amino-4-imidazolecarboxylate; 1-(5'-Phosphoribosyl)-5-amino-4-(N-succinocarboxamide)-imidazole; 5-Aminoimidazole; Deoxyinosine; Urate-3-ribonucleoside; 5-Ureido-4-imidazole carboxylate; 5-Amino-4-imidazole carboxylate; Acetyl adenylate; Guanosine 3'-phosphate; 2',3'-Cyclic GMP; Imidazolone; 2'-Deoxyinosine 5'-phosphate; P1,P3-Bis(5'-adenosyl) triphosphate; 5'-Benzoylphosphoadenosine; 5'-Butyrylphosphoinosine; 5-Hydroxyisourate; 5-Hydroxy-2-oxo-4-ureido-2,5-dihydro-1H-imidazole-5-carboxylate; 5-Carboxyamino-1-(5-phospho-D-ribosyl)imidazole; N6-Succino-2-amino-2'-deoxyadenylate; dZMP; dZDP; dZTP; 8-Hydroxyadenine; 2,8-Dihydroxyadenine

The pathway described above: Purine metabolism - Ralstonia pseudosolanacearum GMI1000
KEGG pathway rso00230
Class: Metabolism > Nucleotide metabolism

[Modules complete in this genome]
- De novo purine biosynthesis, PRPP + glutamine => IMP (M00048)
- Adenine ribonucleotide biosynthesis, IMP => ADP,ATP (M00049)
- Guanine ribonucleotide biosynthesis, IMP => GDP,GTP (M00050)
- Deoxyribonucleotide biosynthesis, ADP/GDP/CDP/UDP => dATP/dGTP/dCTP/dUTP (M00053)
- PRPP biosynthesis, ribose-5P => PRPP (M00005)
- Purine degradation, xanthine => urea (M00546)
- Guanine ribonucleotide degradation, GMP => Urate (M00959)
- Adenine ribonucleotide degradation, AMP => Urate (M00958)

[Related pathways]
- Pentose phosphate pathway; Arginine biosynthesis; Alanine, aspartate and glutamate metabolism; Glycine, serine and threonine metabolism; Histidine metabolism; Glyoxylate and dicarboxylate metabolism; Thiamine metabolism; Riboflavin metabolism; Folate biosynthesis
